A KEGG organism pathway
Organism: Pedobacter steynii (Prokaryotes > Bacteria > Bacteroidota > Pedobacter)
Derived from the reference map by orthology, which does not show that the pathway is active here.

## Reactions
Taurine => 5-L-Glutamyl-taurine. (5-L-Glutamyl)-peptide + Taurine <=> Peptide + 5-L-Glutamyl-taurine (R01687, EC 2.3.2.2). Catalysed by gamma-glutamyltranspeptidase / glutathione hydrolase: BFS30_24090, BFS30_07555.
L-Alanine <=> Pyruvate. L-Alanine + NAD+ + H2O <=> Pyruvate + Ammonia + NADH + H+ (R00396, EC 1.4.1.1). Catalysed by alanine dehydrogenase: BFS30_05315.

The pathway described above: Taurine and hypotaurine metabolism - Pedobacter steynii
KEGG pathway psty00430
Class: Metabolism > Metabolism of other amino acids
